Cell cycle organisation > DNA replication > preinitiation > MCM replicative DNA helicase complex > component MCM6
Calamus simplicifolius, MapMan bin assignment (PLAZA 5.0)

Identifier: 13.2.1.2.5
Parent bin: Cell cycle organisation > DNA replication > preinitiation > MCM replicative DNA helicase complex

Genes assigned to this bin (1):
- CALSI_Maker00016181
